NAD(+) biosynthesis in Cyphomyrmex costatus

Class: Cofactor biosynthesis. Proteins placed by automatic annotation (unreviewed entries).

Sub-pathway: nicotinate D-ribonucleotide from nicotinate
Step 1 of 1: nicotinate phosphoribosyltransferase (EC 6.3.4.21). Genes: ALC62_08157 (A0A195CJM2)
  5-phospho-alpha-D-ribose 1-diphosphate + nicotinate + ATP + H2O = nicotinate beta-D-ribonucleotide + ADP + phosphate + diphosphate [RHEA:36163]

Sub-pathway: deamido-NAD(+) from nicotinate D-ribonucleotide
Step 1 of 1: nicotinate-nucleotide adenylyltransferase (EC 2.7.7.18). Genes: ALC62_05799 (A0A195CSC5)
  nicotinate beta-D-ribonucleotide + ATP + H(+) = deamido-NAD(+) + diphosphate [RHEA:22860]

Sub-pathway: NAD(+) from deamido-NAD(+) (L-Gln route)
Step 1 of 1: NAD(+) synthase (glutamine-hydrolyzing) (EC 6.3.5.1). Genes: ALC62_15441 (A0A151I6Z7)
  deamido-NAD(+) + L-glutamine + ATP + H2O = L-glutamate + AMP + diphosphate + NAD(+) + H(+) [RHEA:24384]
